A KEGG organism pathway
Organism: Ferriphaselus amnicola (Prokaryotes > Bacteria > Betaproteobacteria > Ferriphaselus)
Derived from the reference map by orthology, which does not show that the pathway is active here.
Only part of this genome's gene assignments is listed here.

[Reaction sequence 1 (genes listed for only part of it)]
1) L-Aspartate => 4-Phospho-L-aspartate. ATP + L-Aspartate <=> ADP + 4-Phospho-L-aspartate (R00480, EC 2.7.2.4). Catalysed by aspartate kinase: OYT1_ch1888.
2) 4-Phospho-L-aspartate => L-Aspartate 4-semialdehyde. L-Aspartate 4-semialdehyde + Orthophosphate + NADP+ <=> 4-Phospho-L-aspartate + NADPH + H+ (R02291, EC 1.2.1.11). Catalysed by aspartate-semialdehyde dehydrogenase: OYT1_ch1738.
3) L-Aspartate 4-semialdehyde => (2S,4S)-4-Hydroxy-2,3,4,5-tetrahydrodipicolinate. L-Aspartate 4-semialdehyde + Pyruvate <=> (2S,4S)-4-Hydroxy-2,3,4,5-tetrahydrodipicolinate + H2O (R10147, EC 4.3.3.7). Catalysed by 4-hydroxy-tetrahydrodipicolinate synthase: OYT1_ch2068.
4) (2S,4S)-4-Hydroxy-2,3,4,5-tetrahydrodipicolinate => 2,3,4,5-Tetrahydrodipicolinate. 2,3,4,5-Tetrahydrodipicolinate + NAD+ + H2O <=> (2S,4S)-4-Hydroxy-2,3,4,5-tetrahydrodipicolinate + NADH + H+ (R04198, EC 1.17.1.8). Catalysed by 4-hydroxy-tetrahydrodipicolinate reductase: OYT1_ch1561, OYT1_ch2393. Alternatively: 2,3,4,5-Tetrahydrodipicolinate + NADP+ + H2O <=> (2S,4S)-4-Hydroxy-2,3,4,5-tetrahydrodipicolinate + NADPH + H+ (R04199, EC 1.17.1.8). Catalysed by 4-hydroxy-tetrahydrodipicolinate reductase: OYT1_ch1561, OYT1_ch2393.
5) 2,3,4,5-Tetrahydrodipicolinate => N-Succinyl-2-L-amino-6-oxoheptanedioate. Succinyl-CoA + 2,3,4,5-Tetrahydrodipicolinate + H2O <=> CoA + N-Succinyl-2-L-amino-6-oxoheptanedioate (R04365, EC 2.3.1.117). Catalysed by 2,3,4,5-tetrahydropyridine-2,6-dicarboxylate N-succinyltransferase: OYT1_ch0660.
6) N-Succinyl-2-L-amino-6-oxoheptanedioate <=> N-Succinyl-LL-2,6-diaminoheptanedioate. N-Succinyl-LL-2,6-diaminoheptanedioate + 2-Oxoglutarate <=> N-Succinyl-2-L-amino-6-oxoheptanedioate + L-Glutamate (R04475, EC 2.6.1.17). Catalysed by acetylornithine/N-succinyldiaminopimelate aminotransferase: OYT1_ch1571; N-succinyldiaminopimelate aminotransferase: OYT1_ch2064.
7) N-Succinyl-LL-2,6-diaminoheptanedioate => LL-2,6-Diaminoheptanedioate. N-Succinyl-LL-2,6-diaminoheptanedioate + H2O <=> Succinate + LL-2,6-Diaminoheptanedioate (R02734, EC 3.5.1.18). Catalysed by succinyl-diaminopimelate desuccinylase: OYT1_ch0658.
8) LL-2,6-Diaminoheptanedioate <=> meso-2,6-Diaminoheptanedioate. Reaction R02735.
9) meso-2,6-Diaminoheptanedioate => L-Lysine. Reaction R00451.

The pathway described above: Lysine biosynthesis - Ferriphaselus amnicola
KEGG pathway fam00300
Class: Metabolism > Amino acid metabolism

[Modules complete in this genome]
* Lysine biosynthesis, succinyl-DAP pathway, aspartate => lysine (M00016)
